Peptidoglycan biosynthesis in Baia soyae

Class: Cell wall biogenesis. Proteins placed by automatic annotation (unreviewed entries).

Member: D-alanine--D-alanine ligase (EC 6.3.2.4). Genes: ddl (EDD57_1581, A0A4R2RH90), ddl (EDD57_10691, A0A4R2S187)
  2 D-alanine + ATP = D-alanyl-D-alanine + ADP + phosphate + H(+) [RHEA:11224]
Member: UDP-N-acetylmuramate dehydrogenase (EC 1.3.1.98). Genes: murB (EDD57_10267, A0A4R2RZJ5)
  UDP-N-acetyl-alpha-D-muramate + NADP(+) = UDP-N-acetyl-3-O-(1-carboxyvinyl)-alpha-D-glucosamine + NADPH + H(+) [RHEA:12248]
Member: glutamate racemase (EC 5.1.1.3). Genes: murI (EDD57_1098, A0A4V2SYA0)
  L-glutamate = D-glutamate [RHEA:12813]
Member: UDP-N-acetylmuramoyl-L-alanine--D-glutamate ligase (EC 6.3.2.9). Genes: murD (EDD57_10269, A0A4R2RZJ6)
  UDP-N-acetyl-alpha-D-muramoyl-L-alanine + D-glutamate + ATP = UDP-N-acetyl-alpha-D-muramoyl-L-alanyl-D-glutamate + ADP + phosphate + H(+) [RHEA:16429]
Member: UDP-N-acetylglucosamine 1-carboxyvinyltransferase (EC 2.5.1.7). Genes: murA (EDD57_12916, A0A4R2S0W4)
  phosphoenolpyruvate + UDP-N-acetyl-alpha-D-glucosamine = UDP-N-acetyl-3-O-(1-carboxyvinyl)-alpha-D-glucosamine + phosphate [RHEA:18681]
Member: UDP-N-acetylmuramate--L-alanine ligase (EC 6.3.2.8). Genes: murC (EDD57_14817, A0A4R2RIM9)
  UDP-N-acetyl-alpha-D-muramate + L-alanine + ATP = UDP-N-acetyl-alpha-D-muramoyl-L-alanine + ADP + phosphate + H(+) [RHEA:23372]
Member: UDP-N-acetylmuramoyl-L-alanyl-D-glutamate--2,6-diaminopimelate ligase (EC 6.3.2.13). Genes: murE (EDD57_10272, A0A4R2SG55)
  UDP-N-acetyl-alpha-D-muramoyl-L-alanyl-D-glutamate + meso-2,6-diaminopimelate + ATP = UDP-N-acetyl-alpha-D-muramoyl-L-alanyl-gamma-D-glutamyl-meso-2,6-diaminopimelate + ADP + phosphate + H(+) [RHEA:23676]
Member: UDP-N-acetylmuramoyl-tripeptide--D-alanyl-D-alanine ligase (EC 6.3.2.10). Genes: murF (EDD57_10271, A0A4R2S2E2), murF (EDD57_10690, A0A4R2S309)
  D-alanyl-D-alanine + UDP-N-acetyl-alpha-D-muramoyl-L-alanyl-gamma-D-glutamyl-meso-2,6-diaminopimelate + ATP = UDP-N-acetyl-alpha-D-muramoyl-L-alanyl-gamma-D-glutamyl-meso-2,6-diaminopimeloyl-D-alanyl-D-alanine + ADP + phosphate + H(+) [RHEA:28374]
Member: phospho-N-acetylmuramoyl-pentapeptide-transferase (EC 2.7.8.13). Genes: mraY (EDD57_10270, A0A4R2S1W3)
  UDP-N-acetyl-alpha-D-muramoyl-L-alanyl-gamma-D-glutamyl-meso-2,6-diaminopimeloyl-D-alanyl-D-alanine + di-trans,octa-cis-undecaprenyl phosphate = di-trans,octa-cis-undecaprenyl diphospho-N-acetyl-alpha-D-muramoyl-L-alanyl-D-glutamyl-meso-2,6-diaminopimeloyl-D-alanyl-D-alanine + UMP [RHEA:28386]
Member: undecaprenyldiphospho-muramoylpentapeptide beta-N-acetylglucosaminyltransferase (EC 2.4.1.227). Genes: murG (EDD57_10913, A0A4R2SA65)
  di-trans,octa-cis-undecaprenyl diphospho-N-acetyl-alpha-D-muramoyl-L-alanyl-D-glutamyl-meso-2,6-diaminopimeloyl-D-alanyl-D-alanine + UDP-N-acetyl-alpha-D-glucosamine = di-trans,octa-cis-undecaprenyl diphospho-[N-acetyl-alpha-D-glucosaminyl-(1->4)]-N-acetyl-alpha-D-muramoyl-L-alanyl-D-glutamyl-meso-2,6-diaminopimeloyl-D-alanyl-D-alanine + UDP + H(+) [RHEA:31227]
Other members. Genes: EDD57_15316 (A0A4R2RFZ6), EDD57_13019 (A0A4R2RNZ5), EDD57_15317 (A0A4R2RRS1), EDD57_10573 (A0A4R2S136), EDD57_10592 (A0A4R2SBC0), EDD57_10348 (A0A4V2SYG1)
